Lipoprotein biosynthesis (signal peptide cleavage) in Pseudothioclava arenosa

Class: Protein modification. Proteins placed by automatic annotation (unreviewed entries).

Other members. Genes: lspA (CLN94_09165, A0A2A4CPV4)
